AGORA2 Enterobacter hormaechei ATCC 49162: Reactions with no subsystem
Organism: Enterobacter hormaechei ATCC 49162
31 reactions and 20 genes.

1. ATP synthase (four protons for one ATP), periplasmatic (ATPS4pp)
   ADP [cytosol] + 4 H+ [periplasm] + phosphate [cytosol] → ATP [cytosol] + H2O [cytosol] + 3 H+ [cytosol]

2. cytochrome oxidase bd (ubiquinol-8: 2 protons), periplasmatic (CYTBDpp)
   2 H+ [cytosol] + 0.5 O2 [cytosol] + Ubiquinol-8 [cytosol] → H2O [cytosol] + 2 H+ [periplasm] + Ubiquinone-8 [cytosol]

3. formate dehydrogenase (quinone-8: 2 protons), periplasmatic (FDH2pp)
   Formate [cytosol] + 3 H+ [cytosol] + Ubiquinone-8 [cytosol] → CO2 [cytosol] + 2 H+ [periplasm] + Ubiquinol-8 [cytosol]

4. FMNH2-dependent monooxygenase (FDMO), EC 1.14.14.5
   Reduced FMN + Isethionic acid + O2 → FMN + glycolaldehyde + H2O + H+ + Sulfite  (cytosol)
   Genes: ssuD [WP_006809359.1] or BH712_RS06115

5. FMNH2-dependent monooxygenase (methanesulfonate) (FDMO2), EC 1.14.14.34, 1.14.14.5, 1.14.14.
   Reduced FMN + methanesulfonate + O2 → formaldehyde + FMN + H2O + H+ + Sulfite  (cytosol)
   Genes: ssuD [WP_006809359.1] or BH712_RS06115

6. FMNH2-dependent monooxygenase (ethanesulfonate) (FDMO3)
   ethanesulfonate + Reduced FMN + O2 → Acetaldehyde + FMN + H2O + H+ + Sulfite  (cytosol)
   Genes: BH712_RS06115 or ssuD [WP_006809359.1]

7. FMNH2-dependent monooxygenase (butanesulfonate) (FDMO4), EC 1.14.14.5
   butanesulfonate + Reduced FMN + O2 → Butanal + FMN + H2O + H+ + Sulfite  (cytosol)
   Genes: ssuD [WP_006809359.1] or BH712_RS06115

8. FMN-dependent monooxygenase (hexanesulfonate) (FDMO5)
   Reduced FMN + hexanesulfonate + O2 → FMN + H2O + H+ + hexanal + Sulfite  (cytosol)
   Genes: BH712_RS06115 or ssuD [WP_006809359.1]

9. FMNH2-dependent monooxygenase (sulfoacetate) (FDMO6)
   Reduced FMN + O2 + sulfoacetate → FMN + glyoxylate + H2O + H+ + Sulfite  (cytosol)
   Genes: ssuD [WP_006809359.1] or BH712_RS06115

10. Fe2 NAD oxidoreductase (FE2DH)
   2 Fe2+ + H+ + NAD+ ⇌ 2 Fe3+ + NADH  (cytosol)
   Genes: BH712_RS06880

11. bio1
   0.0030965 10-Formyltetrahydrofolate + 0.0030965 2-Demethylmenaquinone 8 + 0.0030965 5-Methyltetrahydrofolate + 0.0030965 acyl carrier protein + 0.025011 Peptidoglycan polymer (n subunits) + 0.0030965 Adenosylcobalamin + 0.42793 L-alanine + 0.0030965 S-Adenosyl-L-methionine + 0.2467 L-arginine + 0.20083 L-asparagine + 0.20083 L-aspartate + 40.1102 ATP + 0.0030965 calcium(2+) + 0.0030965 Chloride + 0.010648 cardiolipin (tetraoctadecanoyl, n-C18:0) + 0.010648 cardiolipin (14-methyl-hexadecanoyl, anteiso-C17) + 0.010648 cardiolipin (15-methyl-hexadecanoyl, iso-C17) + 0.0030965 CoA + 0.0030965 Co2+ + 0.025011 core oligosaccharide lipid A + 0.084104 CTP + 0.0030965 Cu2+ + 0.076147 L-cysteine + 0.014354 dATP + 0.017686 dCTP + 0.017686 dGTP + DNA replication + 0.02504 dTDP-L-rhamnose + 0.014354 dTTP + 0.0030965 FAD + 0.0030965 Fe2+ + 0.0030965 Fe3+ + 0.21909 L-glutamine + 0.21909 L-glutamate + 0.50987 Glycine + 0.0030965 Reduced glutathione + 0.13541 GTP + 35.5403 H2O + 0.079264 L-histidine + 0.2418 L-isoleucine + 0.0030965 potassium + 0.02504 KDO(2)-lipid IV(A) with laurate + 0.37539 L-leucine + 0.28544 L-lysine + 0.1278 L-methionine + 0.0030965 magnesium + 0.0030965 Mn2+ + 0.0030965 Menaquinone 8 + 0.0030965 NAD+ + 0.0030965 NADP+ + 0.010648 phosphatidylethanolamine (dioctadecanoyl, n-C18:0) + 0.010648 Phosphatidylethanolamine (14-methyl-hexadecanoyl, anteiso-C17) + 0.010648 Phosphatidylethanolamine (15-methyl-hexadecanoyl, iso-C17) + 0.010648 Phosphatidylglycerol (dioctadecanoyl, n-C18:0) + 0.010648 Phosphatidylglycerol (14-methyl-hexadecanoyl, anteiso-C17) + 0.010648 Phosphatidylglycerol (15-methyl-hexadecanoyl, iso-C17) + 0.15452 L-phenylalanine + 0.0030965 Protoheme + 0.18435 L-proline + Protein biosynthesis + 0.0030965 Putrescine + 0.0030965 Pyridoxal 5-phosphate + 0.0030965 Ubiquinone-8 + 0.0030965 Riboflavin + RNA transcription + 0.17946 L-serine + 0.0030965 Siroheme + 0.0030965 sulfate + 0.0030965 Spermidine + 0.0030965 5,6,7,8-Tetrahydrofolate + 0.0030965 Thiamine diphosphate + 0.21107 L-threonine + 0.047202 L-tryptophan + 0.12068 L-tyrosine + 0.025011 Undecaprenyl diphosphate + 0.090832 UTP + 0.35223 L-valine + 0.0030965 Zinc → 0.025011 Peptidoglycan polymer (n-1 subunits) + 40 ADP + 0.0030965 apoprotein + Produced biomass + 0.0030965 Cobinamide + 0.0030965 5,6-Dimethylbenzimidazole + 40 H+ + 39.9969 phosphate + 0.4846 Diphosphate  (cytosol)

12. flavin reductase (NAD) (FLVRx), EC 1.5.1.36, 1.5.1.41
   H+ + NADH + Riboflavin → NAD+ + Reduced riboflavin  (cytosol)
   Genes: BH712_RS08660

13. frdo (FRDO), EC 1.18.1.2
   Reduced ferredoxin + NADP+ → Oxidized ferredoxin + H+ + NADPH  (cytosol)
   Genes: fpr [WP_006808671.1] or BH712_RS15225

14. hydrogenase (ubiquinone-8: 2 protons), periplasmatic (HYD1pp)
   Hydrogen [cytosol] + 2 H+ [cytosol] + Ubiquinone-8 [cytosol] → 2 H+ [periplasm] + Ubiquinol-8 [cytosol]

15. NADH dehydrogenase (ubiquinone-8 ) (NADH5), EC 1.6.5.3
   H+ + NADH + Ubiquinone-8 → NAD+ + Ubiquinol-8  (cytosol)
   Genes: BH712_RS05380 or I6L63_RS12595 [WP_032673535.1]

16. NADH dehydrogenase (ubiquinone-8 & 3.5 protons), periplasmatic (NADH6pp)
   4.5 H+ [cytosol] + NADH [cytosol] + Ubiquinone-8 [cytosol] → 3.5 H+ [periplasm] + NAD+ [cytosol] + Ubiquinol-8 [cytosol]

17. Nitrate reductase (Ubiquinol-8), periplasmatic (NO3R1pp)
   2 H+ [cytosol] + Nitrate [cytosol] + Ubiquinol-8 [cytosol] → H2O [cytosol] + 2 H+ [periplasm] + Nitrite [cytosol] + Ubiquinone-8 [cytosol]

18. nitrite Reductase (NADH) (NTRIR2x), EC 1.7.1.15
   5 H+ + 3 NADH + Nitrite → 2 H2O + 3 NAD+ + Ammonium  (cytosol)
   Genes: 888063.3.2554_49_52.peg or 888063.3.2554_49_52.peg or 888063.3.4040_49.peg or 888063.3.4041_52.peg

19. Nitrite reductase (NADP) (NTRIR2y), EC 1.7.1.4
   5 H+ + 3 NADPH + Nitrite → 2 H2O + 3 NADP+ + Ammonium  (cytosol)
   Genes: 888063.3.2554_49_52.peg or 888063.3.2554_49_52.peg or 888063.3.4040_49.peg or 888063.3.4041_52.peg

20. sn-glycerol 3-phosphate:quinone oxidoreductase (SNG3PQOR)
   Glycerol 3-phosphate + Chinone ⇌ Dihydroxyacetone phosphate + Hydroquinone  (cytosol)
   Genes: gpsA [WP_006812398.1] or glpD [WP_006812255.1]

21. Cytochrome oxidase, proton pump (Menaquinol), periplasmatic (CYOmqpp)
   4 H+ [cytosol] + Menaquinol 8 [cytosol] + 0.5 O2 [cytosol] → H2O [cytosol] + 4 H+ [periplasm] + Menaquinone 8 [cytosol]

22. NADH dehydrogenase (menaquinone-8 & 0 protons) (NADH10), EC 1.6.5.3
   H+ + Menaquinone 8 + NADH → Menaquinol 8 + NAD+  (cytosol)
   Genes: BH712_RS05380 or I6L63_RS12595 [WP_032673535.1]

23. cytochrome oxidase bd (menaquinol-8: 2 protons), periplasmatic (CYTBD2pp)
   2 H+ [cytosol] + Menaquinol 8 [cytosol] + 0.5 O2 [cytosol] → H2O [cytosol] + 2 H+ [periplasm] + Menaquinone 8 [cytosol]

24. Dimethyl sulfoxide reductase (Menaquinol 8) (DMSOR1), EC 1.8.5.3
   Dimethyl sulfoxide + Menaquinol 8 → Dimethyl sulfide + H2O + Menaquinone 8  (cytosol)
   Genes: (BH712_RS06300 or BH712_RS16310) and (BH712_RS16300 or BH712_RS06310) and (BH712_RS03350 or BH712_RS16305 or BH712_RS06305)

25. Dimethyl sulfoxide reductase (Menaquinol), periplasmatic (DMSORmqpp)
   Dimethyl sulfoxide [periplasm] + Menaquinol 8 [cytosol] → Dimethyl sulfide [periplasm] + H2O [periplasm] + Menaquinone 8 [cytosol]

26. Nitrate reductase (Menaquinol-8), periplasmatic (NO3R2pp)
   2 H+ [cytosol] + Menaquinol 8 [cytosol] + Nitrate [cytosol] → H2O [cytosol] + 2 H+ [periplasm] + Menaquinone 8 [cytosol] + Nitrite [cytosol]

27. Trimethylamine N-oxide reductase (menaquinol 8) (TMAOR1), EC 1.6.6.9
   H+ + Menaquinol 8 + Trimethylamine N-oxide → H2O + Menaquinone 8 + trimethylamine  (cytosol)
   Genes: (BH712_RS06300 or BH712_RS16310) and (BH712_RS16300 or BH712_RS06310) and (BH712_RS16305 or BH712_RS03350 or BH712_RS06305)

28. Dimethyl sulfoxide reductase (Demethylmenaquinol 8) (DMSOR2), EC 1.8.5.3
   2-Demethylmenaquinol 8 + Dimethyl sulfoxide → 2-Demethylmenaquinone 8 + Dimethyl sulfide + H2O  (cytosol)
   Genes: (BH712_RS16300 or BH712_RS06310) and (BH712_RS03350 or BH712_RS16305 or BH712_RS06305) and (BH712_RS06300 or BH712_RS16310)

29. NADH dehydrogenase (demethylmenaquinone-8 & 0 protons) (NADH9), EC 1.6.5.3
   2-Demethylmenaquinone 8 + H+ + NADH → 2-Demethylmenaquinol 8 + NAD+  (cytosol)
   Genes: BH712_RS05380 or I6L63_RS12595 [WP_032673535.1]

30. Dimethyl sulfoxide reductase (2-demethylmenaquinone), periplasmatic (DMSORdmqpp)
   2-Demethylmenaquinol 8 [cytosol] + Dimethyl sulfoxide [periplasm] → 2-Demethylmenaquinone 8 [cytosol] + Dimethyl sulfide [periplasm] + H2O [periplasm]

31. Trimethylamine N-oxide reductase (demethylmenaquinol 8) (TMAOR2), EC 1.6.6.9
   2-Demethylmenaquinol 8 + H+ + Trimethylamine N-oxide → 2-Demethylmenaquinone 8 + H2O + trimethylamine  (cytosol)
   Genes: (BH712_RS06300 or BH712_RS16310) and (BH712_RS06305 or BH712_RS03350 or BH712_RS16305) and (BH712_RS06310 or BH712_RS16300)

Genes: BH712_RS06300, BH712_RS16310, BH712_RS16300, BH712_RS06310, BH712_RS03350, BH712_RS16305, BH712_RS06305, ssuD, BH712_RS06115, BH712_RS06880, BH712_RS08660, fpr, BH712_RS15225, BH712_RS05380, I6L63_RS12595, 888063.3.2554_49_52.peg, 888063.3.4040_49.peg, 888063.3.4041_52.peg, gpsA, glpD